Purine and Pyrimidine Biosynthesis in Chlamydophila pecorum E58
Subsystem of EMBL GEMs Chlamydophila pecorum E58, a genome-scale metabolic model of Chlamydophila pecorum E58. It holds 5 reactions and 5 genes.
The model file names no subsystems; reactions are grouped by the subsystem or pathway that their identifiers have in BiGG, VMH, KEGG or MetaCyc, so a group may be only a fragment of its pathway.

- ATP + L-Glutamine + H2O + UTP => ADP + CTP + L-Glutamate + 2 H+ + Phosphate in the cytosol. CTP synthase (glutamine) (EC 6.3.4.2), encoded by WP_013712919.1.
- H2O + IMP + NAD+ => H+ + NADH + Xanthosine 5'-phosphate in the cytosol. IMP dehydrogenase (EC 1.1.1.205), encoded by WP_013712936.1.
- ATP + L-Glutamine + H2O + Xanthosine 5'-phosphate => AMP + L-Glutamate + GMP + 2 H+ + Diphosphate in the cytosol. GMP synthase (EC 6.3.5.2), encoded by WP_013712724.1 or WP_013712937.1.
- H+ + Orotidine 5'-phosphate => CO2 + UMP in the cytosol. Orotidine-5'-phosphate decarboxylase (EC 4.1.1.23), encoded by WP_013712513.1.
- Orotidine 5'-phosphate + Diphosphate <=> Orotate + 5-Phospho-alpha-D-ribose 1-diphosphate in the cytosol. Orotate phosphoribosyltransferase (EC 2.4.2.10), encoded by WP_013712513.1.

Genes: WP_013712919.1, WP_013712724.1, WP_013712937.1, WP_013712936.1, WP_013712513.1